Organism: Ramlibacter tataouinensis. Proteins placed by automatic annotation (unreviewed entries).

Member: tRNA (guanine(46)-N(7))-methyltransferase (EC 2.1.1.33). Genes: trmB (UC35_19390, A0A140HL53)
  guanosine(46) in tRNA + S-adenosyl-L-methionine = N(7)-methylguanosine(46) in tRNA + S-adenosyl-L-homocysteine [RHEA:42708]

Pathway: N(7)-methylguanine-tRNA biosynthesis (trna modification) in Ramlibacter tataouinensis.
